Organism: Campylobacter gracilis RM3268. Proteins placed by automatic annotation (unreviewed entries).

Member: tRNA (guanine(46)-N(7))-methyltransferase (EC 2.1.1.33). Genes: trmB (CAMGR0001_1545, C8PJZ4)
  guanosine(46) in tRNA + S-adenosyl-L-methionine = N(7)-methylguanosine(46) in tRNA + S-adenosyl-L-homocysteine [RHEA:42708]

Pathway: N(7)-methylguanine-tRNA biosynthesis (trna modification) in Campylobacter gracilis RM3268.
